A KEGG organism pathway
Organism: Apis florea (little honeybee) (Eukaryotes > Animals > Insects > Hymenoptera)
The steps and any description are KEGG's general ones. This genome's genes are matched to them by orthology.

[Interactions and regulation (reference wiring, genes placed by orthology)]
* Galphaq group (Galphaq, Gbeta13F, Gbeta5, Ggamma30A) activates Plc21C/100866822 [PLCB]/100867350 [PLCB].
* Urodilatin activates 100866772 [NPR1]/100868794 [NPR1].
* 100866772 [NPR1]/100868794 [NPR1] activates 3',5'-Cyclic GMP.
* 3',5'-Cyclic GMP activates for/105736922 [PRKG1].
* Crzr/AkhR activates Galphaq group and Galphas group (Galphas, Gbeta13F, Gbeta5, Ggamma30A).
* Galphas group activates Adcy2 group (Adcy2, Ac3, Adcy8, Ac13E).
* Adcy2 group activates 3',5'-Cyclic AMP.
* 3',5'-Cyclic AMP activates Pka-C1/105734906 [PKA].
* Galphai group (Galphai, Gbeta13F, Gbeta5, Ggamma30A) inhibits Adcy2 group.
* 100871402 [HCRTR2] activates Galphaq group and Galphas group.
* Dopamine activates Dop1, Dop2R and the complex of Dop1 + Dop2R.
* Dop2R activates Galphai group.
* Dop1 activates Galphas group.
* Dop1 activates Galphaq group.
* Dop1 binds Dop2R.
* Galphai group activates Nos.
* ILP-2 activates 100866131 [INSR]/100871708 [INSR].
* 100866131 [INSR]/100871708 [INSR] activates chico.
* chico activates Pi3K92E/Pi3K21B.
* hop activates Stat92E.
* ETHR activates Galphas group and Galphaq group.
* 100863245 [CCKAR] activates Galphaq group and cta group (cta, Gbeta13F, Gbeta5, Ggamma30A).
* cta group activates Rho1.
* Mad activates Med.
* Src64B activates Pi3K92E/Pi3K21B.
* 100867792 [PTH1R] activates Galphaq group and Galphas group.

[Genes]
* Pi3K92E (100865110): LOW QUALITY PROTEIN: phosphatidylinositol 4,5-bisphosphate 3-kinase catalytic subunit delta isoform [K00922; EC 2.7.1.153]
* Pi3K21B (100869097): phosphatidylinositol 3-kinase regulatory subunit gamma [K02649]
* Dop1 (100870041): dopamine receptor 1 [K04144]
* Dop2R (100867230): dopamine D2-like receptor isoform X1 [K04145]
* 100863245: cholecystokinin receptor-like [K04194]
* 100871402: orexin receptor type 2-like isoform X2 [K04239]
* Crzr (100869867): gonadotropin-releasing hormone receptor [K04280]
* AkhR (100872477): gonadotropin-releasing hormone II receptor [K04280]
* ETHR (100866152): growth hormone secretagogue receptor type 1 isoform X1 [K04284]
* Pka-C1 (100867909): cAMP-dependent protein kinase catalytic subunit 1 [K04345; EC 2.7.11.11]
* 105734906: LOW QUALITY PROTEIN: cAMP-dependent protein kinase catalytic subunit 1-like [K04345; EC 2.7.11.11]
* cta (100870055): guanine nucleotide-binding protein subunit alpha-12 [K04346]
* hop (100866941): LOW QUALITY PROTEIN: tyrosine-protein kinase hopscotch [K04447; EC 2.7.10.2]
* Med (100869046): mothers against decapentaplegic homolog 4 isoform X1 [K04501]
* Rho1 (100872791): Ras homolog gene family, member A [K04513]
* ILP-2 (100864979): LIRP-like [K04526]
* 100866131: insulin-like peptide receptor [K04527; EC 2.7.10.1]
* 100871708: LOW QUALITY PROTEIN: insulin-like receptor [K04527; EC 2.7.10.1]
* Gbeta13F (100869631): guanine nucleotide-binding protein G(I)/G(S)/G(T) subunit beta-1 [K04536]
* Gbeta5 (100865160): guanine nucleotide-binding protein subunit beta-5 [K04539]
* Ggamma30A (100866902): guanine nucleotide-binding protein G(I)/G(S)/G(O) subunit gamma-13 [K04547]
* 100867792: secretin receptor [K04585]
* Galphai (100863355): guanine nucleotide-binding protein G(i) subunit alpha [K04630]
* Galphas (100864879): guanine nucleotide-binding protein G(s) subunit alpha [K04632]
* Galphaq (100870422): guanine nucleotide-binding protein G(q) subunit alpha [K04634]
* sax (100866361): activin receptor type-1 isoform X1 [K04675; EC 2.7.11.30]
* Mad (100865795): mothers against decapentaplegic homolog 1 [K04676]
* Src64B (100867883): tyrosine-protein kinase Src64B isoform X2 [K05704; EC 2.7.10.2]
* Plc21C (100865219): LOW QUALITY PROTEIN: 1-phosphatidylinositol 4,5-bisphosphate phosphodiesterase classes I and II [K05858; EC 3.1.4.11]
* 100866822: 1-phosphatidylinositol 4,5-bisphosphate phosphodiesterase [K05858; EC 3.1.4.11]
* 100867350: 1-phosphatidylinositol 4,5-bisphosphate phosphodiesterase isoform X3 [K05858; EC 3.1.4.11]
* AdipoR (100869274): adiponectin receptor [K07297]
* Lkb1 (100867870): serine/threonine-protein kinase STK11 isoform X1 [K07298; EC 2.7.11.1]
* for (100865705): cGMP-dependent protein kinase, isozyme 2 forms cD5/T2 [K07376; EC 2.7.11.12]
* 105736922: cGMP-dependent protein kinase, isozyme 1 [K07376; EC 2.7.11.12]
* Adcy2 (100866955): LOW QUALITY PROTEIN: adenylate cyclase type 2-like [K08042; EC 4.6.1.1]
* Ac3 (100866254): LOW QUALITY PROTEIN: adenylate cyclase type 3 [K08043; EC 4.6.1.1]
* Adcy8 (100872128): adenylyl cyclase 78C isoform X1 [K08048; EC 4.6.1.1]
* Ac13E (100872672): LOW QUALITY PROTEIN: adenylate cyclase type 9 [K08049; EC 4.6.1.1]
* kar (100872561): monocarboxylate transporter 10 isoform X1 [K08187]
* Stat92E (100864112): signal transducer and activator of transcription 5B [K11224]
* 100866772: atrial natriuretic peptide receptor 1 isoform X2 [K12323; EC 4.6.1.2]
* 100868794: atrial natriuretic peptide receptor 1 [K12323; EC 4.6.1.2]
* Nos (100869691): nitric oxide synthase, salivary gland [K13240; EC 1.14.13.39]
* tkv (100868804): LOW QUALITY PROTEIN: bone morphogenetic protein receptor type-1B [K13578; EC 2.7.11.30]
* chico (100865952): LOW QUALITY PROTEIN: insulin receptor substrate 1 [K16172]

The pathway described above: Hormone signaling - Apis florea (little honeybee)
KEGG pathway aflr04081
Class: Environmental Information Processing > Signaling molecules and interaction
